A KEGG organism pathway
Organism: Streptomyces lydicus A02 (Prokaryotes > Bacteria > Actinomycetota > Streptomyces)
Genes are placed on KEGG's reference pathway by orthology. The organism may not use every step.

Reactions
* (6Z,9Z,12Z,15Z,18Z,21Z)-Tetracosahexaenoyl-CoA => (2E,6Z,9Z,12Z,15Z,18Z,21Z)-Tetracosaheptaenoyl-CoA. (6Z,9Z,12Z,15Z,18Z,21Z)-Tetracosahexaenoyl-CoA + Oxygen <=> (2E,6Z,9Z,12Z,15Z,18Z,21Z)-Tetracosaheptaenoyl-CoA + Hydrogen peroxide (R07934, EC 1.3.3.6). Catalysed by acyl-CoA oxidase: T261_3448.
* (6Z,9Z,12Z,15Z,18Z)-Tetracosapentaenoyl-CoA => (2E,6Z,9Z,12Z,15Z,18Z)-Tetracosahexaenoyl-CoA. (6Z,9Z,12Z,15Z,18Z)-Tetracosapentaenoyl-CoA + Oxygen <=> (2E,6Z,9Z,12Z,15Z,18Z)-Tetracosahexaenoyl-CoA + Hydrogen peroxide (R07950, EC 1.3.3.6). Catalysed by acyl-CoA oxidase: T261_3448.
* Palmitoyl-CoA => Hexadecanoic acid. Palmitoyl-CoA + H2O <=> CoA + Hexadecanoic acid (R01274, EC 3.1.2.2, 3.1.2.20, 3.1.2.-). Catalysed by acyl-CoA thioesterase I: T261_0221; acyl-CoA thioesterase II: T261_5317, T261_1033; acyl-CoA thioesterase: T261_1763.
* Octadecanoyl-[acyl-carrier protein] => Oleoyl-[acyl-carrier protein]. Octadecanoyl-[acyl-carrier protein] + 2 Reduced ferredoxin + Oxygen + 2 H+ <=> Oleoyl-[acyl-carrier protein] + 2 Oxidized ferredoxin + 2 H2O (R03370, EC 1.14.19.2). Catalysed by acyl-[acyl-carrier protein] desaturase: T261_05618.
* Stearoyl-CoA => Oleoyl-CoA. Stearoyl-CoA + 2 Ferrocytochrome b5 + Oxygen + 2 H+ <=> Oleoyl-CoA + 2 Ferricytochrome b5 + 2 H2O (R02222, EC 1.14.19.1). Catalysed by stearoyl-CoA desaturase (Delta-9 desaturase): T261_4292, T261_4955.
* Palmitoyl-CoA => Palmitoleoyl-CoA. Palmitoyl-CoA + 2 Ferrocytochrome b5 + Oxygen + 2 H+ <=> Palmitoleoyl-CoA + 2 Ferricytochrome b5 + 2 H2O (R12173, EC 1.14.19.1). Catalysed by stearoyl-CoA desaturase (Delta-9 desaturase): T261_4292, T261_4955.

The pathway described above: Biosynthesis of unsaturated fatty acids - Streptomyces lydicus A02
KEGG pathway sld01040
Class: Metabolism > Lipid metabolism
